Heme O biosynthesis in Nostocoides australiense Ben110

Class: Porphyrin-containing compound metabolism. Proteins placed by automatic annotation (unreviewed entries).

Sub-pathway: heme O from protoheme
Step 1 of 1: heme o synthase (EC 2.5.1.141). Genes: ctaB (BN11_460008, W6JZG4)
  heme b + (2E,6E)-farnesyl diphosphate + H2O = Fe(II)-heme o + diphosphate [RHEA:28070]
